# Tyrosine metabolism - Cedecea neteri SSMD04
KEGG pathway cnt00350
Organism: Cedecea neteri SSMD04 (Prokaryotes > Bacteria > Enterobacteria > Cedecea)
Genes are placed on KEGG's reference pathway by orthology. The organism may not use every step.
Class: Metabolism > Amino acid metabolism

Reactions
* L-Tyrosine <=> 3-(4-Hydroxyphenyl)pyruvate. L-Tyrosine + 2-Oxoglutarate <=> 3-(4-Hydroxyphenyl)pyruvate + L-Glutamate (R00734, EC 2.6.1.1, 2.6.1.57, 2.6.1.9). Catalysed by aspartate aminotransferase: JT31_05090; histidinol-phosphate aminotransferase: JT31_20560; aromatic-amino-acid transaminase: JT31_10985.
* 3,4-Dihydroxyphenylacetaldehyde => 3,4-Dihydroxyphenylacetate. 3,4-Dihydroxyphenylacetaldehyde + NAD+ + H2O <=> 3,4-Dihydroxyphenylacetate + NADH + H+ (R03300, EC 1.2.1.39). Catalysed by phenylacetaldehyde dehydrogenase: JT31_00415.
* Tyramine => 4-Hydroxyphenylacetaldehyde. Tyramine + H2O + Oxygen <=> 4-Hydroxyphenylacetaldehyde + Ammonia + Hydrogen peroxide (R02382, EC 1.4.3.21). Catalysed by primary-amine oxidase: tynA (JT31_00450).
* 4-Hydroxyphenylacetaldehyde <=> 4-Hydroxyphenylacetate. 4-Hydroxyphenylacetaldehyde + NAD+ + H2O <=> 4-Hydroxyphenylacetate + NADH + H+ (R02695, EC 1.2.1.39). Catalysed by phenylacetaldehyde dehydrogenase: JT31_00415.
* Succinate semialdehyde => Succinate. Succinate semialdehyde + NAD+ + H2O <=> Succinate + NADH + H+ (R00713, EC 1.2.1.16). Catalysed by succinate-semialdehyde dehydrogenase / glutarate-semialdehyde dehydrogenase: gabD (JT31_14595), gabD (JT31_16255).
* Succinate semialdehyde => Succinate. Succinate semialdehyde + NADP+ + H2O <=> Succinate + NADPH + H+ (R00714, EC 1.2.1.16, 1.2.1.79). Catalysed by succinate-semialdehyde dehydrogenase / glutarate-semialdehyde dehydrogenase: gabD.
* Dopamine => 3,4-Dihydroxyphenylacetaldehyde. Dopamine + H2O + Oxygen <=> 3,4-Dihydroxyphenylacetaldehyde + Ammonia + Hydrogen peroxide (R04300, EC 1.4.3.21). Catalysed by primary-amine oxidase: tynA.
* 3,4-Dihydroxyphenylethyleneglycol <=> 3,4-Dihydroxymandelaldehyde. 3,4-Dihydroxyphenylethyleneglycol + NAD+ <=> 3,4-Dihydroxymandelaldehyde + NADH + H+ (R04880, EC 1.1.1.1). Catalysed by S-(hydroxymethyl)glutathione dehydrogenase / alcohol dehydrogenase: JT31_01720; acetaldehyde dehydrogenase / alcohol dehydrogenase: JT31_22905; alcohol dehydrogenase, propanol-preferring: adhP (JT31_16575).
